trans-lycopene biosynthesis II (oxygenic phototrophs and green sulfur bacteria)

Organism: Corchorus capsularis
Source: CcapsularisCyc enzyme list, placed on PMN pathways by enzyme name (computationally predicted pathway/genome database)

Identifier: PWY-6475
Pathway class: Lycopene Biosynthesis
Part of: superpathway of carotenoid biosynthesis in plants
Linked pathways: geranylgeranyl diphosphate -> geranylgeranyl diphosphate biosynthesis
Evidence in the reference record: computational

Summary (from the reference record of this pathway):
General Background all-trans-lycopene is a bright red carotenoid pigment and phytochemical found in many photosynthetic organisms. Its name is derived from the name of the tomato plant, Solanum lycopersicum, in which it is found in large amounts. all-trans-lycopene is an important intermediate in the biosynthesis of many carotenoids, which are responsible for pigmentation, photosynthesis, and photo-protection in plants, algae, and other photosynthetic organisms. About This Pathway The first committed step of carotenoid biosynthesis is that of the formation of 15-cis-phytoene from all-trans-geranyl-geranyl diphosphate. This conversion is in fact a two-step reaction catalyzed by the enzyme phytoene synthase. Bacteria and plants differ in their conversion of 15-cis-phytoene to all-trans-lycopene. This pathway describes the pathway found in plant and cyanobacteria, while the bacterial pathway is described in trans-lycopene biosynthesis I (bacteria). The first committed step of carotenoid biosynthesis is that of the formation of 15-cis-phytoene from all-trans-geranyl-geranyl diphosphate. This conversion is in fact a two-step reaction catalyzed by the enzyme phytoene synthase. In plants 15-cis-phytoene then undergoes a series of four desaturation reactions leading to the formation of all-trans-lycopene via 9,15,9'-tri-cis-ζ-carotene, 9,9'-di-cis-ζ-carotene and prolycopene. To catalyze this transofrmation, plants and cyanobacteria require two phylogenetically related desaturases and two isomerases, encoded by PDS, Z-ISO, ZDS and CRTISO. The first desaturase, phytoene desaturase (PDS), removes two hydrogens and introduces trans double bonds at 11 and 11', along with a cis bond at the 9 and 9' double bond positions, producing 9,15,9'-tri-cis-ζ-carotene which is isomerized at the 15-cis double bond to 9,9'-di-cis-ζ-carotene by ζ-carotene isomerase (Z-ISO). The downstream steps in the pathway are still under investigation. In one proposed route for all-trans-lycopene formation, the second desaturase, ζ-carotene desaturase (ZDS), removes two hydrogens and introduces cis double bonds at the 7 and 7' positions, leading to formation of conjugated cis double bonds at 7,9 and 7', 9'. Finally, the second isomerase, carotene isomerase (CRTISO), isomerizes the cis double bonds at 7,9 and 7', 9', producing all-trans-lycopene [PMID 18948076, 20335404]. The accumulation of prolycopene in tangerine tomato mutants [PMID 15557094], as well as the biochemical activities tested for CRTISO and ZDS support the existence of this branch of the pathway [PMID 18948076, 15557094]. However, in vitro enzymatic assays reveal that carotene isomerase (CRTISO) can also act directly on 7,9,9'-cis-neurosporene indicating that an isomerization of this intermediate might precede the second desaturation. If this is the case, then the following reaction from 9'-cis-neurosporene to 7',9'-cis-lycopene would be expected to be catalyzed by a ZDS enzyme. The final proposed step in this pathway has not been experimentally verified but researchers hypothesize that CRTISO would catalyze this alternate reaction that leads to the production of all-trans-lycopene [PMID 15557094]. Additional assays revealed that plants use oxidized plastoquinones as electron acceptors in the desaturation sequence. Further research will be required to determine whether different plant species use one or more of these alternative routes for producing all-trans-lycopene in vivo.

Steps:
1. 2 geranylgeranyl diphosphate => prephytoene diphosphate + diphosphate (EC 2.5.1.32; 2.5.1.32-RXN)
   no enzyme is linked to this step in the database
2. prephytoene diphosphate => 15-cis-phytoene + diphosphate (EC 2.5.1.32; RXNARA-8002)
   no enzyme is linked to this step in the database
3. 15-cis-phytoene + a plastoquinone => 15,9'-di-cis-phytofluene + a plastoquinol (RXN-12243)
   enzyme: 15-cis phytoene desaturase, encoded by CCACVL1_16617, CCACVL1_15986
4. 15,9'-di-cis-phytofluene + a plastoquinone => 9,15,9'-tri-cis-ζ-carotene + a plastoquinol (RXN-12244)
   enzyme: 15-cis phytoene desaturase, encoded by CCACVL1_16617, CCACVL1_15986
5. 9,15,9'-tri-cis-ζ-carotene <=> 9,9'-di-cis-ζ-carotene (EC 5.2.1.12; RXN-11354; spontaneous)
   enzyme: zeta-carotene isomerase, encoded by CCACVL1_30514
6. 9,9'-di-cis-ζ-carotene + an electron-transfer quinone => 7,9,9'-cis-neurosporene + an electron-transfer quinol (RXN-11356)
   no enzyme is linked to this step in the database
7. 7,9,9'-cis-neurosporene + an electron-transfer quinone => prolycopene + an electron-transfer quinol (RXN-11357)
   no enzyme is linked to this step in the database
8. prolycopene => all-trans-lycopene (EC 5.2.1.13; RXN-8042)
   enzyme: prolycopene isomerase, encoded by CCACVL1_16318, CCACVL1_05621

Genes (5): CCACVL1_16617, CCACVL1_15986, CCACVL1_30514, CCACVL1_16318, CCACVL1_05621
